Peroxisome - Pseudomonas cichorii
KEGG pathway pci04146
Organism: Pseudomonas cichorii (Prokaryotes > Bacteria > other Gammaproteobacteria > Pseudomonas)
Genes are placed on KEGG's reference pathway by orthology. The organism may not use every step.
Only part of this genome's gene assignments is listed here.
Class: Cellular Processes > Transport and catabolism

## Genes
- PCH70_18340: isocitrate dehydrogenase [NADP] [K00031; EC 1.1.1.42]
- PCH70_18350: isocitrate dehydrogenase (NADP(+)) [K00031; EC 1.1.1.42]
- PCH70_24680: hydroxymethylglutaryl-CoA lyase [K01640; EC 4.1.3.4]
- PCH70_39090: acyl-CoA synthetase (AMP-forming)/AMP-acid ligase II [K01897; EC 6.2.1.3]
- PCH70_22330: NADH pyrophosphatase [K03426; EC 3.6.1.22]
- PCH70_00470: hydroperoxidase II [K03781; EC 1.11.1.6]
- PCH70_32530: catalase [K03781; EC 1.11.1.6]
- PCH70_45500: catalase [K03781; EC 1.11.1.6]
- PCH70_42830: superoxide dismutase [K04564; EC 1.15.1.1]
